2021364.4 (emmamglass/bacterialvaginosis_interactions): Metabolism of xenobiotics by cytochrome P450
Organism: Bifidobacteriaceae bacterium N170
20 reactions and 2 genes.
The model file names no subsystems; reactions are grouped by the subsystem or pathway that their identifiers have in BiGG, VMH, KEGG or MetaCyc, so a group may be only a fragment of its pathway.
Identifiers like abs:AZOBR_p1130155 are KEGG genes, often of other species, which seem to stand in for this genome's matching genes.

- 2,3-Epoxyaflatoxin B1 + GSH ⇌ Aflatoxin B1exo-8,9-epoxide-GSH in the cytosol. glutathione-S-transferase (EC 2.5.1.18), encoded by abs:AZOBR_p1130155.
- 2,2-Dichlorooxirane + GSH ⇌ 2-(S-Glutathionyl)acetyl chloride + H+ + Cl- in the cytosol. 1,1-Dichloroethylene-Epoxide:Glutathione S-(Chloroepoxyethyl)Transferase [2-(S-Glutathionyl)Acetyl-Chloride-Forming] (EC 2.5.1.18), encoded by abs:AZOBR_p1130155.
- TCE + GSH ⇌ DCVG + H+ + Cl- in the cytosol. Trichloroethene:Glutathione S-(1,2-Dichlorovinyl)Transferase (EC 2.5.1.18), encoded by abs:AZOBR_p1130155.
- GSH + 2-(S-Glutathionyl)acetyl chloride ⇌ 2-(S-Glutathionyl)acetyl glutathione + H+ + Cl- in the cytosol. 2-(S-Glutathionyl)Acetyl-Chloride:Glutathione 2-(S-Glutathionyl)Acetyltransferase (EC 2.5.1.18), encoded by abs:AZOBR_p1130155.
- Chloroacetyl chloride + GSH ⇌ S-(2-Chloroacetyl)glutathione + H+ + Cl- in the cytosol. Chloroacetyl-Chloride:Glutathione S-Chloroacetyltransferase (EC 2.5.1.18), encoded by abs:AZOBR_p1130155.
- 1-Nitronaphthalene-5,6-oxide + GSH ⇌ 1-Nitro-5-hydroxy-6-glutathionyl-5,6-dihydronaphthalene in the cytosol. 1-Nitro-5-Hydroxy-6-Glutathionyl-5,6-Dihydronaphthalene Glutathione-Lyase (Epoxide-Forming) (EC 2.5.1.18), encoded by abs:AZOBR_p1130155.
- 1-Nitronaphthalene-7,8-oxide + GSH ⇌ 1-Nitro-7-hydroxy-8-glutathionyl-7,8-dihydronaphthalene in the cytosol. 1-Nitro-7-Hydroxy-8-Glutathionyl-7,8-Dihydronaphthalene Glutathione-Lyase (Epoxide-Forming) (EC 2.5.1.18), encoded by abs:AZOBR_p1130155.
- Bromobenzene-2,3-oxide + GSH ⇌ 2,3-Dihydro-2-S-glutathionyl-3-hydroxy bromobenzene in the cytosol. 2,3-Dihydro-2-S-Glutathionyl-3-Hydroxy Bromobenzene Glutathione-Lyase (Epoxide-Forming) (EC 2.5.1.18), encoded by abs:AZOBR_p1130155.
- Benzo[a]pyrene-cis-7,8-dihydrodiol + GSH ⇌ 7,8-Dihydro-7-hydroxy-8-S-glutathionyl-benzo[a]pyrene + H2O in the cytosol. 7,8-dihydro-7-hydroxy-8-S-glutathionyl-benzo[a]pyrene hydrolase (EC 2.5.1.18), encoded by abs:AZOBR_p1130155.
- (1S,2R)-Naphthalene epoxide + GSH ⇌ (1S)-Hydroxy-(2S)-glutathionyl-1,2-dihydronaphthalene in the cytosol. (1S)-Hydroxy-(2S)-Glutathionyl-1,2-Dihydronaphthalene Glutathione-Lyase (Epoxide-Forming) (EC 2.5.1.18), encoded by abs:AZOBR_p1130155.
- 2,2-Dichloroacetaldehyde + GSH ⇌ S-(2,2-Dichloro-1-hydroxy)ethyl glutathione in the cytosol. S-(2,2-Dichloro-1-Hydroxy)Ethyl-Glutathione 2,2-Dichloroacetaldehyde-Lyase (Glutathione-Forming) (EC 2.5.1.18), encoded by abs:AZOBR_p1130155.
- Benzo[a]pyrene-4,5-oxide + GSH ⇌ 4,5-Dihydro-4-hydroxy-5-S-glutathionyl-benzo[a]pyrene in the cytosol. 4,5-Dihydro-4-Hydroxy-5-S-Glutathionyl-Benzo[A]Pyrene Glutathione-Lyase (Epoxide-Forming) (EC 2.5.1.18), encoded by abs:AZOBR_p1130155.
- 2-Bromoacetaldehyde + GSH ⇌ HBr + S-(Formylmethyl)glutathione + H+ in the cytosol. 2-Bromoacetaldehyde:Glutathione S-(Formylmethyl)Transferase (EC 2.5.1.18), encoded by abs:AZOBR_p1130155.
- 1,2-Dibromoethane + GSH ⇌ Glutathione episulfonium ion + H+ + 2 HBr in the cytosol. 1,2-Dibromoethane:Glutathione Ethylenetransferase (EC 2.5.1.18), encoded by abs:AZOBR_p1130155.
- GSH + (1S,2R)-Naphthalene epoxide ⇌ (1R)-Glutathionyl-(2R)-hydroxy-1,2-dihydronaphthalene in the cytosol. (1R)-Glutathionyl-(2R)-Hydroxy-1,2-Dihydronaphthalene Glutathione-Lyase (Epoxide-Forming) (EC 2.5.1.18), encoded by abs:AZOBR_p1130155.
- Bromobenzene-3,4-oxide + GSH ⇌ 3,4-Dihydro-3-hydroxy-4-S-glutathionyl bromobenzene in the cytosol. 3,4-Dihydro-3-Hydroxy-4-S-Glutathionyl Bromobenzene Glutathione-Lyase (Epoxide-Forming) (EC 2.5.1.18), encoded by abs:AZOBR_p1130155.
- GSH + 1-Nitronaphthalene-5,6-oxide ⇌ 1-Nitro-5-glutathionyl-6-hydroxy-5,6-dihydronaphthalene in the cytosol. 1-Nitro-5-Glutathionyl-6-Hydroxy-5,6-Dihydronaphthalene Glutathione-Lyase (Epoxide-Forming) (EC 2.5.1.18), encoded by abs:AZOBR_p1130155.
- (1R,2S)-Naphthalene epoxide + GSH ⇌ (1R)-Hydroxy-(2R)-glutathionyl-1,2-dihydronaphthalene in the cytosol. (1R)-Hydroxy-(2R)-Glutathionyl-1,2-Dihydronaphthalene Glutathione-Lyase (Epoxide-Forming) (EC 2.5.1.18), encoded by abs:AZOBR_p1130155.
- GSH + 1-Nitronaphthalene-7,8-oxide ⇌ 1-Nitro-7-glutathionyl-8-hydroxy-7,8-dihydronaphthalene in the cytosol. 1-Nitro-7-Glutathionyl-8-Hydroxy-7,8-Dihydronaphthalene Glutathione-Lyase (Epoxide-Forming) (EC 2.5.1.18), encoded by abs:AZOBR_p1130155.
- Chloral hydrate + NADH + H+ ⇌ Trichloroethanol + H2O + NAD in the cytosol. Trichloroethanol:NAD+ oxidoreductase (EC 1.1.1.1), encoded by gvg:HMPREF0421_20841.

Genes: abs:AZOBR_p1130155, gvg:HMPREF0421_20841